Dimethylallyl diphosphate biosynthesis in Syncephalastrum racemosum

Class: Isoprenoid biosynthesis. Proteins placed by automatic annotation (unreviewed entries).

Sub-pathway: dimethylallyl diphosphate from isopentenyl diphosphate
Step 1 of 1: isopentenyl-diphosphate Delta-isomerase (EC 5.3.3.2). Genes: BCR43DRAFT_499536 (A0A1X2H0H6), BCR43DRAFT_456233 (A0A1X2HEE1)
  isopentenyl diphosphate = dimethylallyl diphosphate [RHEA:23284]
